Organism: Malus domestica. PlantSEED functional roles with their genes and reactions; genes were assigned by protein similarity to curated Arabidopsis enzymes.

Glutathione reductase (EC 1.8.1.7)
  genes: MDP0000202123
  NADP + 2 GSH <=> NADPH + H+ + Oxidized glutathione
Ferredoxin-NADP(+) reductase (EC 1.18.1.2)
  genes: MDP0000198078, MDP0000811918, MDP0000292058, MDP0000593523
  NADP + H+ + 2 Reduced-ferredoxins <=> NADPH + 2 Oxidized-ferredoxins
Thioredoxin reductase (EC 1.8.1.9)
  genes: MDP0000314335, MDP0000525742, MDP0000845788, MDP0000235846, MDP0000251344, MDP0000233802, MDP0000823251
  NADP + Red-Thioredoxin <=> NADPH + H+ + Ox-Thioredoxin

PlantSEED subsystem: Reductants.
Class: Energy; Other
MetaCyc pathways covered: photosynthesis light reactions; glutathione-peroxide redox reactions; thioredoxin pathway